Phytohormone action > gibberellin > biosynthesis
Anthoceros agrestis, MapMan bin assignment (PLAZA 5.0)

Identifier: 11.6.1
Parent bin: Phytohormone action > gibberellin
Child terms with annotated genes: Phytohormone action > gibberellin > biosynthesis > ent-copalyl diphosphate synthase (16); Phytohormone action > gibberellin > biosynthesis > ent-kaurene synthase (8); Phytohormone action > gibberellin > biosynthesis > ent-kaurene oxidase (3); Phytohormone action > gibberellin > biosynthesis > ent-kaurenoic acid oxidase (1)

Phytohormone action > gibberellin > biosynthesis > ent-copalyl diphosphate synthase (16):
AagrBONN_evm.TU.Sc2ySwM_117.2321, AagrBONN_evm.TU.Sc2ySwM_117.2327, AagrBONN_evm.TU.Sc2ySwM_117.3484, AagrBONN_evm.TU.Sc2ySwM_117.361, AagrBONN_evm.TU.Sc2ySwM_340.10, AagrBONN_evm.TU.Sc2ySwM_340.4, AagrBONN_evm.TU.Sc2ySwM_340.7, AagrBONN_evm.TU.Sc2ySwM_362.1078, AagrBONN_evm.TU.Sc2ySwM_362.2007, AagrBONN_evm.TU.Sc2ySwM_362.2830, AagrBONN_evm.TU.Sc2ySwM_362.2847, AagrBONN_evm.TU.Sc2ySwM_362.325, AagrBONN_evm.TU.Sc2ySwM_362.328, AagrBONN_evm.TU.Sc2ySwM_368.203, AagrBONN_evm.TU.Sc2ySwM_368.26, AagrBONN_evm.TU.Sc2ySwM_368.8

Phytohormone action > gibberellin > biosynthesis > ent-kaurene synthase (8):
- AagrBONN_evm.TU.Sc2ySwM_117.2321
- AagrBONN_evm.TU.Sc2ySwM_117.2327
- AagrBONN_evm.TU.Sc2ySwM_117.3484
- AagrBONN_evm.TU.Sc2ySwM_117.361
- AagrBONN_evm.TU.Sc2ySwM_362.1078
- AagrBONN_evm.TU.Sc2ySwM_362.2007
- AagrBONN_evm.TU.Sc2ySwM_362.2830
- AagrBONN_evm.TU.Sc2ySwM_362.2847

Phytohormone action > gibberellin > biosynthesis > ent-kaurene oxidase (3):
- AagrBONN_evm.TU.Sc2ySwM_228.360
- AagrBONN_evm.TU.Sc2ySwM_228.514
- AagrBONN_evm.TU.Sc2ySwM_344.2250

Phytohormone action > gibberellin > biosynthesis > ent-kaurenoic acid oxidase (1):
- AagrBONN_evm.TU.Sc2ySwM_362.1098
